Pathway: Valine, leucine and isoleucine biosynthesis - Mariniplasma anaerobium
KEGG pathway manr00290
Organism: Mariniplasma anaerobium (Prokaryotes > Bacteria > Mycoplasmatota > Mariniplasma)
Genes are placed on KEGG's reference pathway by orthology. The organism may not use every step.
Class: Metabolism > Amino acid metabolism

[Reactions]
3-Methyl-2-oxobutanoic acid => L-Valine. L-Valine + 2-Oxoglutarate <=> 3-Methyl-2-oxobutanoic acid + L-Glutamate (R01214, EC 2.6.1.42). Catalysed by branched-chain amino acid aminotransferase: ilvE (MPAN_009620).
(S)-3-Methyl-2-oxopentanoic acid => L-Isoleucine. L-Isoleucine + 2-Oxoglutarate <=> (S)-3-Methyl-2-oxopentanoic acid + L-Glutamate (R02199, EC 2.6.1.42). Catalysed by branched-chain amino acid aminotransferase: ilvE.
3-Methyl-2-oxobutanoic acid => L-Valine. L-Valine + H2O + NAD+ <=> 3-Methyl-2-oxobutanoic acid + Ammonia + NADH + H+ (R01434, EC 1.4.1.9). Catalysed by leucine dehydrogenase: dhlE (MPAN_013650).
(S)-3-Methyl-2-oxopentanoic acid => L-Isoleucine. L-Isoleucine + NAD+ + H2O <=> (S)-3-Methyl-2-oxopentanoic acid + Ammonia + NADH + H+ (R02196, EC 1.4.1.9). Catalysed by leucine dehydrogenase: dhlE.
L-Leucine <=> 4-Methyl-2-oxopentanoate. L-Leucine + H2O + NAD+ <=> 4-Methyl-2-oxopentanoate + Ammonia + NADH + H+ (R01088, EC 1.4.1.9). Catalysed by leucine dehydrogenase: dhlE.
L-Leucine <=> 4-Methyl-2-oxopentanoate. L-Leucine + 2-Oxoglutarate <=> 4-Methyl-2-oxopentanoate + L-Glutamate (R01090, EC 2.6.1.42). Catalysed by branched-chain amino acid aminotransferase: ilvE.
